Organism: Chlamydomonas reinhardtii
Source: MapMan bin assignment (PLAZA 5.0)

Genes assigned to this bin (1):
- CHLRE_06g287250v5 (uncharacterized protein)

MapMan bin: Vesicle trafficking > Golgi-ER retrograde trafficking > vesicle tethering > COG tethering complex > component COG4
Identifier: 22.2.3.1.4
Parent bin: Vesicle trafficking > Golgi-ER retrograde trafficking > vesicle tethering > COG tethering complex
